# ALCAM
Organism: Gallus gallus
Protein name: CD166 antigen

Ligands in cell-cell communication lists:
ALCAM (CD166 antigen): listed by ConnectomeDB2025; inferred from the human pair; PMID 15048703, 23052204
CD6: listed by ConnectomeDB2025; inferred from the human pair; PMID 26146185
L1CAM: listed by ConnectomeDB2025; inferred from the human pair; PMID 22983139
LGALS8: listed by ConnectomeDB2025; inferred from the human pair; PMID 20876211
S100A12: listed by ConnectomeDB2025; inferred from the human pair; PMID 27151304
S100B: listed by ConnectomeDB2025; inferred from the human pair; PMID 23729438